One subsystem of Gut microbiome atlas model msp_0807, a genome-scale metabolic model of unclassified Clostridiales 4 (metagenomic species pangenome msp_0807): 10 reactions.
The model file names no subsystems; reactions are grouped by the subsystem or pathway that their identifiers have in BiGG, VMH, KEGG or MetaCyc, so a group may be only a fragment of its pathway.

- 2 5-Aminolevulinate => 2 H2O + H+ + Porphobilinogen in the cytosol. 5-Aminolevulinate hydro-lyase(adding 5-aminolevulinate and (EC 4.2.1.24), no gene assigned.
- H2O + 4 Porphobilinogen => 4 NH3 + Hydroxymethylbilane in the cytosol. Porphobilinogen ammonia-lyase (polymerizing) (EC 2.5.1.61, 4.3.1.8), no gene assigned.
- Hydroxymethylbilane <=> H2O + UroporphyrinogenIII in the cytosol. Hydroxymethylbilane hydro-lyase(cyclizing) (EC 4.2.1.75), no gene assigned.
- Protoporphyrin + Fe2+ => Heme + 2 H+ in the cytosol. Protoporphyrin ferro-lyase (EC 4.99.1.1), no gene assigned.
- 5-Aminolevulinate <=> L-Glutamate1-semialdehyde in the cytosol. (S)-4-Amino-5-oxopentanoate 4,5-aminomutase (EC 5.4.3.8), no gene assigned.
- NADPH + H+ + L-Glutamyl-tRNA-Glu <=> NADP + L-Glutamate1-semialdehyde + tRNA-Glu in the cytosol. L-glutamate-semialdehyde: NADP+ (EC 1.2.1.70), no gene assigned.
- ATP + L-Glutamate + H+ + tRNA-Glu => PPi + AMP + L-Glutamyl-tRNA-Glu in the cytosol. L-Glutamate:tRNA(Glu) ligase (AMP-forming) (EC 6.1.1.17, 6.1.1.24), no gene assigned.
- H2O + alpha-Ribazole 5'-phosphate => Phosphate + H+ + alpha-Ribazole in the cytosol. alpha-ribazole 5-phosphate phosphatase (EC 3.1.3.73), no gene assigned.
- H+ + Precorrin 8 <=> Hydrogenobyrinate in the cytosol. Precorrin 8X 11,12-methylmutase (EC 5.4.1.2), no gene assigned.
- 2 S-Adenosyl-L-methionine + CoproporphyrinogenIII <=> 2 CO2 + 2 L-Methionine + ProtoporphyrinogenIX + 2 5'-Deoxyadenosine in the cytosol. coproporphyrinogen-III:S-adenosyl-L-methionine (EC 1.3.99.22), no gene assigned.

Subsystem: Porphyrin and chlorophyll metabolism